Pathway: Anthocyanin biosynthesis - Dendrobium catenatum
KEGG pathway dct00942
Organism: Dendrobium catenatum (Eukaryotes > Plants > Monocots > Orchid family)
The steps and any description are KEGG's general ones. This genome's genes are matched to them by orthology.
Class: Metabolism > Biosynthesis of other secondary metabolites

Reactions
  Pelargonidin => Pelargonidin 3-O-glucoside. Pelargonidin + UDP-glucose <=> Pelargonidin 3-O-glucoside + UDP (R06534, EC 2.4.1.115). Catalysed by anthocyanidin 3-O-glucosyltransferase: 110095211.
  Cyanidin => Cyanidin 3-O-glucoside. Cyanidin + UDP-glucose <=> Cyanidin 3-O-glucoside + UDP (R06535, EC 2.4.1.115). Catalysed by anthocyanidin 3-O-glucosyltransferase: 110095211.
  Delphinidin => Delphinidin 3-O-glucoside. Delphinidin + UDP-glucose <=> Delphinidin 3-O-glucoside + UDP (R06536, EC 2.4.1.115). Catalysed by anthocyanidin 3-O-glucosyltransferase: 110095211.
